Organism: Pseudomonas knackmussii B13. Proteins placed by automatic annotation (unreviewed entries).

Sub-pathway: L-valine from pyruvate
Step 1 of 4: acetolactate synthase (EC 2.2.1.6). Genes: ilvH (PKB_4926, A0A024HN04), ilvI (PKB_4927, A0A024HNY5)
  2 pyruvate + H(+) = (2S)-2-acetolactate + CO2 [RHEA:25249]
Step 2 of 4: ketol-acid reductoisomerase (NADP(+)) (EC 1.1.1.86); ketol-acid reductoisomerase [NAD(P)(+)] (EC 1.1.1.383). Genes: ilvC (PKB_4925, A0A024HMF8)
  (2R)-2,3-dihydroxy-3-methylbutanoate + NADP(+) = (2S)-2-acetolactate + NADPH + H(+) [RHEA:22068]
  (2R,3R)-2,3-dihydroxy-3-methylpentanoate + NADP(+) = (S)-2-ethyl-2-hydroxy-3-oxobutanoate + NADPH + H(+) [RHEA:13493]
Step 3 of 4: dihydroxy-acid dehydratase (EC 4.2.1.9). Genes: ilvD (PKB_5513, A0A024HQM9)
  (2R)-2,3-dihydroxy-3-methylbutanoate = 3-methyl-2-oxobutanoate + H2O [RHEA:24809]
  (2R,3R)-2,3-dihydroxy-3-methylpentanoate = (S)-3-methyl-2-oxopentanoate + H2O [RHEA:27694]
Step 4 of 4: branched-chain-amino-acid transaminase (EC 2.6.1.42). Genes: ilvE (PKB_5318, A0A024HNL7)
  L-leucine + 2-oxoglutarate = 4-methyl-2-oxopentanoate + L-glutamate [RHEA:18321]
  L-valine + 2-oxoglutarate = 3-methyl-2-oxobutanoate + L-glutamate [RHEA:24813]
  L-isoleucine + 2-oxoglutarate = (S)-3-methyl-2-oxopentanoate + L-glutamate [RHEA:24801]

Pathway: L-valine biosynthesis (amino-acid biosynthesis) in Pseudomonas knackmussii B13.
